Glycine biosynthesis in Paracoccus tegillarcae

Class: Amino-acid biosynthesis. Proteins placed by automatic annotation (unreviewed entries).

Sub-pathway: glycine from L-serine
Step 1 of 1: glycine hydroxymethyltransferase (EC 2.1.2.1). Genes: glyA (CUV01_14820, A0A2K9EM30), glyA (CUV01_13230, A0A2K9EY33)
  (6R)-5,10-methylene-5,6,7,8-tetrahydrofolate + glycine + H2O = (6S)-5,6,7,8-tetrahydrofolate + L-serine [RHEA:15481]
